Organism: Setaria italica
Source: MapMan bin assignment (PLAZA 5.0)

Genes assigned to this bin (3):
- Seita.5G380100
- Seita.5G388700
- Seita.9G000200

MapMan bin: RNA biosynthesis > RNA polymerase II-dependent transcription > transcription co-activation > TAF module shared with SAGA/TFIId complexes > component TAF12
Identifier: 15.3.4.1.5
Parent bin: RNA biosynthesis > RNA polymerase II-dependent transcription > transcription co-activation > TAF module shared with SAGA/TFIId complexes
